Pathway: Sulfur metabolism - Sinorhizobium fredii HH103
KEGG pathway sfh00920
Organism: Sinorhizobium fredii HH103 (Prokaryotes > Bacteria > Alphaproteobacteria > Sinorhizobium)
Projected from a reference pathway through KEGG orthologs, so not all of it need apply to this organism.
Class: Metabolism > Energy metabolism

Sulfur is an essential element for life and the metabolism of organic sulfur compounds plays an important role in the global sulfur cycle. Sulfur occurs in various oxidation states ranging from +6 in sulfate to -2 in sulfide (H2S). Sulfate reduction can occur in both an energy consuming assimilatory pathway and an energy producing dissimilatory pathway. The assimilatory pathway, which is found in a wide range of organisms, produces reduced sulfur compounds for the biosynthesis of S-containing amino acids and does not lead to direct excretion of sulfide. In the dissimilatory pathway, which is restricted to obligatory anaerobic bacterial and archaeal lineages, sulfate (or sulfur) is the terminal electron acceptor of the respiratory chain producing large quantities of inorganic sulfide. Both pathways start from the activation of sulfate by reaction with ATP to form adenylyl sulfate (APS). In the assimilatory pathway APS is converted to 3'-phosphoadenylyl sulfate (PAPS) and then reduced to sulfite, and sulfite is further reduced to sulfide by the assimilatory sulfite reductase. In the dissimilatory pathway APS is directly reduced to sulfite, and sulfite is further reduced to sulfide by the dissimilatory sulfite reductase. The capacity for oxidation of sulfur is quite widespread among bacteria and archaea, comprising phototrophs and chemolithoautotrophs. The SOX (sulfur-oxidation) system is a well-known sulfur oxidation pathway and is found in both photosynthetic and non-photosynthetic sulfur-oxidizing bacteria. Green sulfur bacteria and purple sulfur bacteria carry out anoxygenic photosynthesis with reduced sulfur compounds such as sulfide and elemental sulfur, as well as thiosulfate (in some species with the SOX system), as the electron donor for photoautotrophic growth. In some chemolithoautotrophic sulfur oxidizers (such as Thiobacillus denitrificans), it has been suggested that dissimilatory sulfur reduction enzymes operate in the reverse direction, forming a sulfur oxidation pathway from sulfite to APS and then to sulfate.

Cysteine biosynthesis, serine => cysteine (module M00021, complete in this genome)
1. L-Serine => O-Acetyl-L-serine. L-Serine + Acetyl-CoA <=> O-Acetyl-L-serine + CoA (R00586, EC 2.3.1.30). Catalysed by serine O-acetyltransferase: cyse1 (SFHH103_01206), cyse3 (SFHH103_02933).
2. O-Acetyl-L-serine + Hydrogen sulfide => L-Cysteine. O-Acetyl-L-serine + Hydrogen sulfide <=> L-Cysteine + Acetate (R00897, EC 2.5.1.47). Catalysed by cysteine synthase: cysK2 (SFHH103_01390), cysK1 (SFHH103_03935).

Assimilatory sulfate reduction, sulfate => H2S (module M00176, partly present)
1. Sulfate <=> Adenylyl sulfate. ATP + Sulfate <=> Diphosphate + Adenylyl sulfate (R00529, EC 2.7.7.4). Catalysed by bifunctional enzyme CysN/CysC: nodQ (SFHH103_05963); sulfate adenylyltransferase subunit 1: cysN (SFHH103_00633); sulfate adenylyltransferase subunit 2: cysd1 (SFHH103_00634), nodP (SFHH103_05964).
2. Adenylyl sulfate => 3'-Phosphoadenylyl sulfate. ATP + Adenylyl sulfate <=> ADP + 3'-Phosphoadenylyl sulfate (R00509, EC 2.7.1.25). Catalysed by bifunctional enzyme CysN/CysC: nodQ.
3. 3'-Phosphoadenylyl sulfate => Sulfite. Thioredoxin + 3'-Phosphoadenylyl sulfate <=> Thioredoxin disulfide + Sulfite + Adenosine 3',5'-bisphosphate (R02021, EC 1.8.4.8). Catalysed by phosphoadenosine phosphosulfate reductase: cysH (SFHH103_00635).
4. Sulfite <=> Hydrogen sulfide. Hydrogen sulfide + 3 NADP+ + 3 H2O <=> Sulfite + 3 NADPH + 3 H+ (R00858, EC 1.8.1.2). Catalysed by sulfite reductase (NADPH) hemoprotein beta-component: cysI (SFHH103_01193).

Further reactions
3-(Methylthio)propanoyl-CoA => 3-(Methylthio)acryloyl-CoA. 3-(Methylthio)propanoyl-CoA + Acceptor <=> 3-(Methylthio)acryloyl-CoA + Reduced acceptor (R11130, EC 1.3.99.41). Catalysed by 3-(methylsulfanyl)propanoyl-CoA dehydrogenase: SFHH103_00190, SFHH103_00554.
Thiosulfate => Sulfate. Thiosulfate + 5 H2O + 8 Ferricytochrome c <=> 2 Sulfate + 8 Ferrocytochrome c + 10 H+ (R10151). Catalysed by sulfur-oxidizing protein SoxY: soxY (SFHH103_05246); sulfur-oxidizing protein SoxZ: soxZ (SFHH103_05247).
Hydrogen sulfide => Sulfur. Hydrogen sulfide + 2 Ferricytochrome c <=> Sulfur + 2 Ferrocytochrome c + 2 H+ (R09499, EC 1.8.2.3). Catalysed by sulfide dehydrogenase [flavocytochrome c] flavoprotein chain: soxF (SFHH103_05249).
3'-Phosphoadenylyl sulfate => Adenylyl sulfate. 3'-Phosphoadenylyl sulfate + H2O <=> Adenylyl sulfate + Orthophosphate (R00508, EC 3.1.3.7). Catalysed by 3'(2'), 5'-bisphosphate nucleotidase: SFHH103_02382, SFHH103_05962.
O-Succinyl-L-homoserine + Hydrogen sulfide => Succinate + L-Homocysteine. O-Succinyl-L-homoserine + Hydrogen sulfide <=> L-Homocysteine + Succinate (R01288, EC 2.5.1.-). Catalysed by O-succinylhomoserine sulfhydrylase: metZ (SFHH103_00177).
Methanethiol => Hydrogen sulfide. Methanethiol + Oxygen + H2O <=> Hydrogen sulfide + Formaldehyde + Hydrogen peroxide (R01851, EC 1.8.3.4). Catalysed by methanethiol oxidase: SFHH103_05131.
Thiosulfate => Sulfite. Thiosulfate + Cyanide ion <=> Sulfite + Thiocyanate (R01931, EC 2.8.1.1). Catalysed by thiosulfate/3-mercaptopyruvate sulfurtransferase: sseA (SFHH103_01388).
L-Homoserine => O-Succinyl-L-homoserine. Succinyl-CoA + L-Homoserine <=> CoA + O-Succinyl-L-homoserine (R01777, EC 2.3.1.46). Catalysed by homoserine O-succinyltransferase/O-acetyltransferase: metA (SFHH103_03191).
Alkanesulfonate => Sulfite. Alkanesulfonate + Reduced FMN + Oxygen <=> Aldehyde + FMN + Sulfite + H2O (R07210, EC 1.14.14.5). Catalysed by FMN reductase: SFHH103_02549, SFHH103_06758; alkanesulfonate monooxygenase: ssuD (SFHH103_02424).
Dimethyl sulfone => Methanesulfonic acid. Dimethyl sulfone + 2 Reduced FMN + 2 Oxygen <=> Methanesulfonic acid + Formaldehyde + 2 FMN + 2 H2O (R10203, EC 1.14.14.35). Catalysed by dimethylsulfone monooxygenase: SFHH103_02548.
Methanesulfonic acid => Sulfite. Methanesulfonic acid + Reduced FMN + Oxygen <=> FMN + Sulfite + H2O + Formaldehyde (R10206, EC 1.14.14.34, 1.14.14.5). Catalysed by FMN reductase: SFHH103_02549, SFHH103_06758; alkanesulfonate monooxygenase: ssuD.

Other genes on the map
SFHH103_02422: putative chitin deacetylase [K15555; EC 7.6.2.14]
ssuC (SFHH103_02423): aliphatic sulfonates transport permease protein [K15554]
ssuA (SFHH103_02425): putative aliphatic sulfonates-binding protein [K15553]
cysA (SFHH103_02537): sulfate ABC transporter, ATP-binding protein,putative [K02045; EC 7.3.2.3]
sbp (SFHH103_02538): Sulfate-binding protein [K02048]
tauC (SFHH103_05453): ABC-type nitrate/sulfonate/bicarbonate transport system, permease component [K15552]
tauB (SFHH103_05454): putative taurine ABC transporter, ATP-binding protein [K10831; EC 7.6.2.7]
tauA (SFHH103_05455): Taurine-binding periplasmic protein [K15551]
SFHH103_05983: Putative sulfate ABC transporter, periplasmic sulphate-binding protein [K23163]
cysT (SFHH103_05984): Putative sulfate ABC transporter, permease protein [K02046]
cysW (SFHH103_05985): Putative sulfate ABC transporter, permease protein [K02047]
cysA (SFHH103_05986): Putative sulfate ABC transporter, ATP-binding protein [K02045; EC 7.3.2.3]
SFHH103_06624: putative ABC-type nitrate/sulfonate/bicarbonate transport system, permease component [K15554]
SFHH103_06625: putative ABC-type nitrate/sulfonate/bicarbonate transport system, ATPase component [K15555; EC 7.6.2.14]
SFHH103_06626: putative ABC-type nitrate/sulfonate/bicarbonate transport system, ATPase component [K15553]

Compounds on the reference map, across all species
Acetate; Succinate; 3'-Phosphoadenylyl sulfate; Adenosine 3',5'-bisphosphate; Sulfate; L-Serine; L-Methionine; Acetaldehyde; Sulfur; Sulfite; L-Cysteine; L-Homocysteine; Propanoate; Adenylyl sulfate; Taurine; L-Homoserine; Hydrogen sulfide; Thiosulfate; Methanethiol; Acrylic acid; Dimethyl sulfide; Propenoyl-CoA; O-Acetyl-L-serine; 3-Hydroxypropanoate; O-Succinyl-L-homoserine; 4-Methylthio-2-oxobutanoic acid; Trithionate; Tetrathionate; S-Methyl-L-methionine; 2-(Methylthio)ethanesulfonate; S,S-Dimethyl-beta-propiothetin; 3-(Methylthio)propanoate; Dimethyl sulfone; Dimethyl sulfoxide; Methanesulfonic acid; Alkanesulfonate; S-Sulfanylglutathione; Polysulfide; 3-(Methylthio)propanoyl-CoA; 3-(Methylthio)acryloyl-CoA; (2R)-2-Hydroxy-4-(methylsulfanyl)butanoate; (2R)-4-(Dimethylsulfaniumyl)-2-hydroxybutanoate; Protein-trisulfide; 3-Aminopropyl(dimethyl)sulfanium; 3-Dimethylsulfoniopropionaldehyde

Modules complete in this genome
Cysteine biosynthesis, serine => cysteine (M00021)

Related pathways
Glycine, serine and threonine metabolism; Cysteine and methionine metabolism; Propanoate metabolism; Methane metabolism; Other carbon fixation pathways
